Heparan sulfate biosynthesis in Homarus americanus

Class: Glycan metabolism. Proteins placed by automatic annotation (unreviewed entries).

Member: protein xylosyltransferase (EC 2.4.2.26). Genes: XYLT1-L (Hamer_G005834, A0A8J5JGQ0), oxt-L (Hamer_G015864, A0A8J5MMQ1)
  L-seryl-[protein] + UDP-alpha-D-xylose = 3-O-(beta-D-xylosyl)-L-seryl-[protein] + UDP + H(+) [RHEA:50192]
Other members. Genes: sfl-L (Hamer_G010875, A0A8J5MSQ8)
